# RNF186
Organism: Homo sapiens
Evidence: text mining, prediction, high-throughput screens or automatic expansion of pathway diagrams; not curated as such by hand
Identifier: Q9NXI6
Protein name: E3 ubiquitin-protein ligase RNF186

Text-mined or predicted regulation:
Transcription factors without a cited paper, each regulates transcription of RNF186: CTCF, HNF4A, MITF, PRDM14 [PAZAR, DoRothEA confidence D]; STAT1 [HOCOMOCO, JASPAR, PAZAR, DoRothEA confidence C]